N(7)-methylguanine-tRNA biosynthesis in Roseovarius lutimaris

Class: tRNA modification. Proteins placed by automatic annotation (unreviewed entries).

Member: tRNA (guanine(46)-N(7))-methyltransferase (EC 2.1.1.33). Genes: trmB (SAMN04487859_10733, A0A1I5B325)
  guanosine(46) in tRNA + S-adenosyl-L-methionine = N(7)-methylguanosine(46) in tRNA + S-adenosyl-L-homocysteine [RHEA:42708]
